One subsystem of KBase model GCF_000016605.1, a genome-scale metabolic model of Metallosphaera sedula DSM 5348: 12 reactions and 11 genes.
The model file names no subsystems; reactions are grouped by the subsystem or pathway that their identifiers have in BiGG, VMH, KEGG or MetaCyc, so a group may be only a fragment of its pathway.

- NAD + beta-D-Glucose ⇌ NADH + H+ + Gluconolactone in the cytosol. beta-D-Glucose:NAD+ 1-oxoreductase (EC 1.1.1.118, 1.1.1.47), encoded by MSED_RS06595.
- NADP + beta-D-Glucose ⇌ NADPH + H+ + Gluconolactone in the cytosol. beta-D-Glucose:NADP+ 1-oxoreductase (EC 1.1.1.119, 1.1.1.47), encoded by MSED_RS06595.
- H2O + Gluconolactone → H+ + GLCN in the cytosol. D-Glucono-1,5-lactone lactonohydrolase (EC 3.1.1.17), encoded by MSED_RS06545.
- GLCN → H2O + 2-keto-3-deoxygluconate in the cytosol. D-gluconate hydro-lyase (2-dehydro-3-deoxy-D-gluconate-forming) (EC 4.2.1.140, 4.2.1.39), encoded by MSED_RS06605.
- ATP + 2-keto-3-deoxygluconate ⇌ ADP + H+ + 2-Keto-3-deoxy-6-phosphogluconate in the cytosol. ATP:2-dehydro-3-deoxy-D-gluconate 6-phosphotransferase (EC 2.7.1.178, 2.7.1.45), encoded by kdgK.
- 2-Keto-3-deoxy-6-phosphogluconate → Pyruvate + Glyceraldehyde3-phosphate in the cytosol. 2-dehydro-3-deoxy-D-gluconate-6-phosphate D-glyceraldehyde-3-phosphate-lyase (EC 4.1.2.-, 4.1.2.14), no gene assigned.
- Glyceraldehyde3-phosphate + Sedoheptulose7-phosphate ⇌ ribose-5-phosphate + D-Xylulose5-phosphate in the cytosol. Sedoheptulose-7-phosphate:D-glyceraldehyde-3-phosphate glycolaldehyde transferase (EC 2.2.1.1), encoded by MSED_RS09605 or MSED_RS09610.
- ribose-5-phosphate ⇌ D-Ribulose5-phosphate in the cytosol. D-ribose-5-phosphate aldose-ketose-isomerase (EC 5.3.1.6), encoded by rpiA.
- Formaldehyde + D-Ribulose5-phosphate ⇌ D-arabino-6-Phospho-hex-3-ulose in the cytosol. D-arabino-hex-3-ulose-6-phosphate formaldehyde-lyase (D-ribulose-5-phosphate-forming) (EC 4.1.2.43), encoded by MSED_RS01180.
- ATP + D-Ribose ⇌ ADP + H+ + ribose-5-phosphate in the cytosol. ATP:D-ribose 5-phosphotransferase (EC 2.7.1.15), encoded by MSED_RS03040 and MSED_RS00980.
- ATP + ribose-5-phosphate ⇌ AMP + H+ + PRPP in the cytosol. ATP:D-ribose-5-phosphate diphosphotransferase (EC 2.7.6.1), encoded by prs.
- ADP + H+ + deoxyribose-5-phosphate ⇌ ATP + Thyminose in the cytosol. Deoxyribokinase (EC 2.7.1.15), encoded by MSED_RS03040 and MSED_RS00980.

Subsystem: Pentose phosphate pathway